Cholesterol biosynthesis III (via desmosterol)

Organism: Citrus clementina
Source: Plant Reactome R-CCL-1119439; GO: obsolete cholesterol biosynthetic process via desmosterol (GO:0033489)

Inferred computationally, by protein orthology, from the curated rice pathway; names of forms and residue numbers follow that pathway's proteins.

Part of: Fatty acid and lipid metabolism

Steps, following the curated links (steps without a link are placed after those that make their inputs):

(1) 4,4-dimethyl-5alpha-cholesta-8,24-dien-3-beta-ol+NAD(P)H+O2->4alpha-hydroxymethyl-4beta-methyl-5alpha-cholesta-8,24-dien-3beta-ol+NAD(P)++H2O
Reaction: 4,4-dimethyl-5alpha-cholesta-8,24-dien-3-beta-ol + NAD(P)H + O2 → 4alpha-hydroxymethyl-4beta-methyl-5alpha-cholesta-8,24-dien-3beta-ol + NAD(P)+ + H2O
Compartment: cytosol
Where:
  NAD(P)H = any of NADH, NADPH
  NAD(P)+ = any of NAD+, NADP+
Followed by: step 2

(2) 4alpha-hydroxymethyl-4beta-methyl-5alpha-cholesta-8,24-dien-3beta-ol+NAD(P)H+O2->4alpha-formyl-4beta-methyl-5alpha-cholesta-8,24-dien-3beta-ol+NAD(P)++H2O
Reaction: 4alpha-hydroxymethyl-4beta-methyl-5alpha-cholesta-8,24-dien-3beta-ol + O2 + NAD(P)H → 4alpha-formyl-4beta-methyl-5alpha-cholesta-8,24-dien-3beta-ol + NAD(P)+ + 2 H2O
Compartment: cytosol
Followed by: step 3

(3) 4alpha-formyl-4beta-methyl-5alpha-cholesta-8,24-dien-3beta-ol+NAD(P)H+O2->4alpha-carboxy-4beta-methyl-5alpha-cholesta-8,24-dien-3beta-ol+NAD(P)++H2O
Reaction: 4alpha-formyl-4beta-methyl-5alpha-cholesta-8,24-dien-3beta-ol + NAD(P)H + O2 → 4alpha-carboxy-4beta-methyl-5alpha-cholesta-8,24-dien-3beta-ol + NAD(P)+ + H2O
Compartment: cytosol
Catalysed by: LOC18034677, C-4 methylsterol oxidase activity (EC 1.14.18.9)

(4) 4-alpha-methyl zymosterol+NAD(P)H+O2->4alpha-hydroxymethyl-5alpha-cholesta-8,24-dien-3beta-ol+NAD(P)++H2O
Reaction: 4-alpha-methyl zymosterol + NAD(P)H + O2 → 4alpha-hydroxymethyl-5alpha-cholesta-8,24-dien-3beta-ol + NAD(P)+ + H2O
Compartment: cytosol
Followed by: step 5

(5) 4alpha-hydroxymethyl-5alpha-cholesta-8,24-dien-3beta-ol+NAD(P)H+O2->4alpha-formyl-5alpha-cholesta-8,24-dien-3beta-ol+NAD(P)++H2O
Reaction: 4alpha-hydroxymethyl-5alpha-cholesta-8,24-dien-3beta-ol + NAD(P)H + O2 → 4alpha-formyl-5alpha-cholesta-8,24-dien-3beta-ol + NAD(P)+ + 2 H2O
Compartment: cytosol
Followed by: step 6

(6) 4alpha-formyl-5alpha-cholesta-8,24-dien-3beta-ol+NAD(P)H+O2->4alpha-carboxy-5alpha-cholesta-8,24-dien-3beta-ol+NAD(P)++H2O
Reaction: 4alpha-formyl-5alpha-cholesta-8,24-dien-3beta-ol + NAD(P)H + O2 → 4alpha-carboxy-5alpha-cholesta-8,24-dien-3beta-ol + NAD(P)+ + H2O
Compartment: cytosol

(7) Farnesyl-diphosphate farnesyltransferase
Reaction: FAPP → PPi + PSQPP
Compartment: cytosol
Catalysed by: LOC18034962, obsolete farnesyl-diphosphate farnesyltransferase activity (EC 2.5.1.21)
Where:
  FAPP = 2-trans,6-trans-farnesyl diphosphate(3-)
  PSQPP = presqualene diphosphate
Followed by: step 8

(8) presqualene diphosphate+NAD(P)H->squalene+NAD(P)++diphosphate
Reaction: PSQPP + NAD(P)H → SQNE + NAD(P)+ + PPi
Compartment: cytosol
Catalysed by: LOC18034962, obsolete farnesyl-diphosphate farnesyltransferase activity (EC 2.5.1.21)
Where:
  SQNE = squalene

(9) zymosterol->5alpha-cholesta-7,24-dien-3beta-ol
Reaction: ZSOL → 5alpha-cholesta-7,24-dien-3beta-ol
Compartment: cytosol
Catalysed by: Homologues of 3-beta-hydroxysteroid-Delta-isomerase (LOC_OS01G01369.1), cholestenol delta-isomerase activity (EC 5.3.3.5)
Where:
  ZSOL = zymosterol
  Homologues of 3-beta-hydroxysteroid-Delta-isomerase (LOC_OS01G01369.1) = any of LOC18033723, LOC18031209, LOC18041314, LOC18035569

Genes (6): LOC18031209, LOC18033723, LOC18034677, LOC18034962, LOC18035569, LOC18041314